Complex: Predicted complex MOB1A-MOB1B
Organism: Homo sapiens
Complex Portal accession: CPX-12092

Components:
MOB1B (MOB kinase activator 1B, UniProt Q7L9L4)
MOB1A (MOB kinase activator 1A, UniProt Q9H8S9)

hu.MAP: huMAP3_05813.1
Evidence: machine learning method evidence used in automatic assertion (ECO:0008004)